Pathway: Flagellar assembly - Anaerostipes caccae
KEGG pathway acac02040
Organism: Anaerostipes caccae (Prokaryotes > Bacteria > Clostridia > Anaerostipes)
The steps and any description are KEGG's general ones. This genome's genes are matched to them by orthology.
Class: Cellular Processes > Cell motility

Genes:
EYQ97_04175: sigma-70 family RNA polymerase sigma factor [K03086]
rpoD (EYQ97_10365): RNA polymerase sigma factor RpoD [K03086]
EYQ97_10380: hypothetical protein [K03086]
rpoN (EYQ97_13860): RNA polymerase sigma-54 factor [K03092]
rpoN (EYQ97_13985): RNA polymerase sigma-54 factor [K03092]
